Chromatin organisation > post-translational histone modification > histone lysine methylation > AOD group histone demethylase activities
Setaria italica, MapMan bin assignment (PLAZA 5.0)

Identifier: 12.3.3.7
Parent bin: Chromatin organisation > post-translational histone modification > histone lysine methylation
Child terms with annotated genes: Chromatin organisation > post-translational histone modification > histone lysine methylation > AOD group histone demethylase activities > lysine-specific demethylase (LDL/KDM1) (3); Chromatin organisation > post-translational histone modification > histone lysine methylation > AOD group histone demethylase activities > lysine-specific demethylase (LDL3) (1)

Chromatin organisation > post-translational histone modification > histone lysine methylation > AOD group histone demethylase activities > lysine-specific demethylase (LDL/KDM1) (3):
Seita.7G197400 Seita.6G065900 Seita.1G325300

Chromatin organisation > post-translational histone modification > histone lysine methylation > AOD group histone demethylase activities > lysine-specific demethylase (LDL3) (1):
- Seita.9G344900
